A KEGG organism pathway
Organism: Muriicola soli (Prokaryotes > Bacteria > Bacteroidota > Muriicola)
Derived from the reference map by orthology, which does not show that the pathway is active here.

[Interactions and regulation (reference wiring, genes placed by orthology)]
  EQY75_03565 [MMAB] activates Cob(II)alamin by binding.
  Cobamide coenzyme activates EQY75_08500 [MUT]/EQY75_08505 [MUT].
  Cobamide coenzyme binds meaB.
  meaB binds EQY75_08500 [MUT]/EQY75_08505 [MUT].

[Genes]
  EQY75_03565: cob(I)yrinic acid a,c-diamide adenosyltransferase [K00798; EC 2.5.1.17]
  meaB (EQY75_08855): methylmalonyl Co-A mutase-associated GTPase MeaB [K07588; EC 3.6.5.-]
  EQY75_08500: methylmalonyl-CoA mutase [K01847; EC 5.4.99.2]
  EQY75_08505: methylmalonyl-CoA mutase [K01847; EC 5.4.99.2]
  EQY75_01755: 5-methyltetrahydrofolate--homocysteine methyltransferase [K00548; EC 2.1.1.13]
  metH (EQY75_01760): methionine synthase [K00548; EC 2.1.1.13]

The pathway described above: Cobalamin transport and metabolism - Muriicola soli
KEGG pathway mur04980
Class: Organismal Systems > Digestive system
